One subsystem of AGORA2 Acetivibrio ethanolgignens ACET 33324, a genome-scale metabolic model of Acetivibrio ethanolgignens ACET 33324, version 2.01: 30 reactions and 20 genes.

reaction | equation | compartment | EC | gene rule | PMID
6-phospho-beta-glucosidase | H2O + Salicin 6-phosphate -> 2-(Hydroxymethyl)phenol + D-Glucose 6-phosphate | cytosol | 3.2.1.86 | ASU35_RS13755 | -
alpha-D-Glucose 6-phosphate ketol-isomerase | D-Glucose 6-phosphate <-> beta-D-glucose 6-phosphate | cytosol | 5.3.1.9 | ASU35_RS02080 | -
beta-D-Glucose 6-phosphate ketol-isomerase | beta-D-glucose 6-phosphate <-> D-Fructose 6-phosphate | cytosol | 5.3.1.9 | ASU35_RS02080 | -
Phosphofructokinase | ATP + D-Fructose 6-phosphate -> ADP + D-Fructose 1,6-bisphosphate + H+ | cytosol | 2.7.1.11 | ASU35_RS15005 | -
Fructose-Bisphosphate Aldolase | D-Fructose 1,6-bisphosphate <-> Dihydroxyacetone phosphate + Glyceraldehyde 3-phosphate | cytosol | 4.1.2.13 | ASU35_RS17375 | -
Triose-Phosphate Isomerase | Dihydroxyacetone phosphate <-> Glyceraldehyde 3-phosphate | cytosol | 5.3.1.1 | ASU35_RS07725 | -
Glyceraldehyde-3-Phosphate Dehydrogenase | Glyceraldehyde 3-phosphate + NAD+ + phosphate <-> 3-Phospho-D-glyceroyl phosphate + H+ + NADH | cytosol | 1.2.1.12, 1.2.1.59 | ASU35_RS07735 | -
Phosphoglycerate Kinase | 3-Phospho-D-glycerate + ATP <-> 3-Phospho-D-glyceroyl phosphate + ADP | cytosol | 2.7.2.3 | ASU35_RS07730 | -
Fructose-Bisphosphatase | D-Fructose 1,6-bisphosphate + H2O -> D-Fructose 6-phosphate + phosphate | cytosol | 3.1.3.11 | ASU35_RS12375 | -
Glucose-6-Phosphate Isomerase | D-Glucose 6-phosphate <-> D-Fructose 6-phosphate | cytosol | 5.3.1.9 | ASU35_RS02080 | -
phosphoglucomutase | beta D-Glucose 1-phosphate <-> beta-D-glucose 6-phosphate | cytosol | 5.4.2.2 | ASU35_RS12820 | -
Phosphoglucomutase | D-Glucose 1-phosphate <-> D-Glucose 6-phosphate | cytosol | 5.4.2.2, 5.4.2.5, 5.4.2.8 | - | -
Salicin 6 phosphate glucohydrolase | H2O + Salicin 6-phosphate -> 2-(Hydroxymethyl)phenol + beta-D-glucose 6-phosphate | cytosol | 3.2.1.86 | ASU35_RS13755 | -
Arbutin 6-phosphate glucohydrolase | Arbutin 6-phosphate + H2O -> D-Glucose 6-phosphate + Hydroquinone | cytosol | 3.2.1.86 | ASU35_RS13755 | -
Arbutin 6-phosphate glucohydrolase | Arbutin 6-phosphate + H2O -> beta-D-glucose 6-phosphate + Hydroquinone | cytosol | 3.2.1.86 | ASU35_RS13755 | -
alcohol dehydrogenase (ethanol) | Ethanol + NAD+ <-> Acetaldehyde + H+ + NADH | cytosol | 1.1.1.1, 1.1.1.71 | ASU35_RS16795 | -
Aldehyde Dehydrogenase (Acetaldehyde, NAD) | Acetaldehyde + H2O + NAD+ -> Acetate + 2 H+ + NADH | cytosol | 1.2.1.3, 1.2.1.5 | ASU35_RS15915 | -
Acetyl Coenzyme A Synthetase | Acetate + ATP + CoA -> Acetyl-CoA + AMP + Diphosphate | cytosol | 6.2.1.1 | - | -
6-phospho-beta-glucosidase | 6-Phospho-beta-D-glucosyl-(1,4)-D-glucose + H2O -> D-Glucose 6-phosphate + D-glucose | cytosol | 3.2.1.86 | ASU35_RS13755 | -
aldose 1-epimerase (glucose), reversible | beta D-glucose <-> D-glucose | cytosol | 5.1.3.3 | ASU35_RS13645 | -
Hexokinase (D-Glucose:ATP) | ATP + D-glucose -> ADP + D-Glucose 6-phosphate + H+ | cytosol | 2.7.1.1, 2.7.1.2 | ASU35_RS14975 | -
Enolase | D-Glycerate 2-phosphate <-> H2O + Phosphoenolpyruvate | cytosol | 4.2.1.11 | - | -
Pyruvate Kinase | ADP + H+ + Phosphoenolpyruvate -> ATP + Pyruvate | cytosol | 2.7.1.40 | ASU35_RS12815 | -
Pyruvate,phosphate dikinase. | ATP + phosphate + Pyruvate -> AMP + H+ + Phosphoenolpyruvate + Diphosphate | cytosol | 2.7.9.1 | ASU35_RS07265 | -
fructose-1-phosphate kinase | ATP + D-Fructose 1-phosphate -> ADP + D-Fructose 1,6-bisphosphate + H+ | cytosol | 2.7.1.56 | unknown gene and ASU35_RS08360 | -
glucose-1-phosphate adenylyltransferase | ATP + D-Glucose 1-phosphate + H+ -> ADP alpha-D-glucoside(2-) + Diphosphate | cytosol | 2.7.7.27 | unknown gene and (ASU35_RS14275 or ASU35_RS14280) | -
ATPD-glucose 6-phosphotransferase | ATP + beta D-glucose -> ADP + beta-D-glucose 6-phosphate + H+ | cytosol | 2.7.1.1 | ASU35_RS14975 | -
Phosphofructokinase | ATP + D-Tagatose 6-phosphate -> ADP + H+ + D-Tagatose 1,6-biphosphate | cytosol | 2.7.1.11 | (unknown gene and ASU35_RS08360) or ASU35_RS15005 | -
Phosphoglycerate Mutase | D-Glycerate 2-phosphate <-> 3-Phospho-D-glycerate | cytosol | 5.4.2.1, 5.4.2.11, 5.4.2.12 | ASU35_RS07715 or ASU35_RS13700 | -
D-Glyceraldehyde:NAD+ Oxidoreductase Ec:1.2.1.3 | D-Glyceraldehyde + H2O + NAD+ <-> D-glycerate + 2 H+ + NADH | cytosol | 1.2.1.3 | ASU35_RS15915 | -

Subsystem: Glycolysis/gluconeogenesis